Organism: Brevibacterium iodinum ATCC 49514. Proteins placed by automatic annotation (unreviewed entries).

Sub-pathway: 3,4-dihydroxybenzoate from 3-dehydroquinate
Step 2 of 2: 3-dehydroshikimate dehydratase (EC 4.2.1.118). Genes: BI49514_00426 (A0A2H1HWI8)
  3-dehydroshikimate = 3,4-dihydroxybenzoate + H2O [RHEA:24848]

Pathway: 3,4-dihydroxybenzoate biosynthesis (aromatic compound metabolism) in Brevibacterium iodinum ATCC 49514.
